# Pathways in cancer - Crocuta crocuta (spotted hyena)
KEGG pathway ccru05200
Organism: Crocuta crocuta (spotted hyena) (Eukaryotes > Animals > Mammals > Carnivora)
The steps and any description are KEGG's general ones. This genome's genes are matched to them by orthology.
Only part of this genome's gene assignments is listed here.
Class: Human Diseases > Cancer: overview

Interactions and regulation (reference wiring, genes placed by orthology)
* Key: -> activation, -| inhibition, => induced expression, =| repressed expression, --- binding, -+- dissociation, ..> indirect effect, -/- lost interaction, ... state change.
* Testosterone -> AR
* Dihydrotestosterone -> AR
* the complex of AR + HSP90B1 -> AR
* Progesterone/Flutamide/Estradiol-17beta -> AR
* Cholesterol --- SHH
* SHH -| PTCH1
* PTCH1 -| SMO
* SMO -> SUFU
* SUFU -/- GLI1/GLI2/GLI3
* GLI1/GLI2/GLI3 => BMP2/BMP4; GLI1; WNT1 group (WNT1, WNT2, WNT2B, WNT4, WNT5B, WNT5A, WNT6, WNT7B, WNT7A, WNT9B, WNT10A, WNT10B, WNT11, WNT16); HHIP; PTCH1/PTCH2
* JAG1/JAG2 -> NOTCH1 group (NOTCH1, NOTCH2, NOTCH3, NOTCH4)
* NOTCH1 group => ERBB2; HES1/HES5; HEYL/HEY2/HEY1; FLT4
* DLL1/DLL4/DLL3 -> NOTCH1 group
* Fumarate -| EGLN1/EGLN3/EGLN2
* EGLN1/EGLN3/EGLN2 -/- HIF1A/EPAS1
* HIF1A/EPAS1 => SLC2A1; VEGFB group (VEGFB, PGF, VEGFD, VEGFC); TGFB1/TGFB2/TGFB3
* HIF1A/EPAS1 --- ARNT; EP300/CREBBP
* the complex of ELOB + ELOC + VHL + RBX1/144238406 [RBX1] -/- HIF1A/EPAS1
* CASP9 -> CASP3/CASP7
* FASLG -> FAS
* FAS -> FADD
* FADD -> CASP8
* CASP8 -> BID
* TGFB1/TGFB2/TGFB3 -> the complex of TGFBR1 + TGFBR2
* the complex of TGFBR1 + TGFBR2 -/- SMAD2/SMAD3
* SMAD2/SMAD3 --- SMAD4
* CASP3 -> DCC
* DCC -/- the complex of CASP9 + APPL1
* the complex of CASP9 + APPL1 -/- CASP3
* KIF7 --- SUFU
* NFE2L2 => HMOX1; NQO1; GSTP1; TXNRD2/TXNRD1/TXNRD3
* BCL2L1 -| BAX; BAK1
* BAD -| BCL2
* BCL2 -| BAX
* BBC3 -| BCL2
* BCL2L11 -| BCL2
* MECOM -> the complex of CTBP1/CTBP2 + HDAC1/HDAC2
* WNT1 group -> the complex of FZD7 group (FZD7, FZD1, FZD2, FZD3, FZD4, FZD5, FZD8, FZD6, FZD10, FZD9) + LRP6/LRP5
* the complex of FZD7 group + LRP6/LRP5 -> DVL2/DVL3/DVL1
* DVL2/DVL3/DVL1 -| GSK3B
* GSK3B -/- CTNNB1
* CTNNB1 -> TCF7/TCF7L2
* TCF7/TCF7L2 => MYC; CCND1
* F2 -> F2R group (F2R, F2RL3, LPAR1, LPAR2, LPAR4, LPAR5, LPAR6, AGTR1); CXCR4
* RUNX1/MECOM -> the complex of CTBP1/CTBP2 + HDAC1/HDAC2
* Prostaglandin E2 -> PTGER2/PTGER3/PTGER4
* CXCL12 -> CXCR4
* 1-Acyl-sn-glycerol 3-phosphate -> F2R group; CXCR4
* MDM2/144244193 [MDM2] -| TP53
* TP53 -/- CDKN1A; GADD45G/GADD45B/GADD45A; BAK1; POLK; BAX; DDB2
* CDKN1A -| the complex of CCND1/CCND2/CCND3 + CDK4/CDK6
* the complex of CCND1/CCND2/CCND3 + CDK4/CDK6 phosphorylates RB1
* RB1 -+- E2F1/E2F2/E2F3
* COL4A1 group (COL4A1, COL4A2, COL4A3, COL4A6, COL4A5, LAMA2, LAMA1, LAMA5, LAMA3, LAMA4, LAMB1, LAMB2, LAMB3, LAMB4, LAMC1, LAMC2, LAMC3, FN1, 144229330 [COL4A]) -> the complex of ITGB1 + ITGA2 group (ITGA2, ITGA2B, ITGA3, ITGA6, ITGAV)
* the complex of ITGB1 + ITGA2 group -> PTK2
* PTK2 -> PIK3CB group (PIK3CB, PIK3CD, PIK3CA, PIK3R3, PIK3R1, PIK3R2)
* PIK3CB group -> Phosphatidylinositol-3,4,5-trisphosphate
* Phosphatidylinositol-3,4,5-trisphosphate -> AKT3/AKT2/AKT1
* AKT3/AKT2/AKT1 -| GSK3B; CASP9; BAD; FOXO1; CDKN1B; CDKN1A (phosphorylation)
* AKT3/AKT2/AKT1 -> CHUK/IKBKB/IKBKG; MTOR; MDM2/144244193 [MDM2] (phosphorylation)
* CHUK/IKBKB/IKBKG phosphorylates NFKBIA
* NFKBIA -+- NFKB1/NFKB2/RELA
* NFKB1/NFKB2/RELA => PTGS2; NOS2; BCL2; BIRC2 group (BIRC2, XIAP, BIRC7, 144236414 [BIRC2_3]); BCL2L1; TRAF1 group (TRAF1, TRAF2, TRAF3, TRAF4, TRAF5, TRAF6); CCND1
* MTOR -> RPS6KB1/RPS6KB2 (phosphorylation)
* BAD -| BCL2L1
* F2 -> BDKRB1/BDKRB2/EDNRA
* BDKRB1/BDKRB2/EDNRA -> GNA11/144227671 [GNAQ]
* GNA11/144227671 [GNAQ] -> PLCB1 group (PLCB1, PLCB4, PLCB3, PLCB2)
* PLCB1 group -> D-myo-Inositol 1,4,5-trisphosphate; Diacylglycerol; Calcium cation
* Calcium cation -> RASGRP1 group (RASGRP1, RASGRP2, RASGRP3, RASGRP4)
* RASGRP1 group -> KRAS/HRAS/NRAS
* KRAS/HRAS/NRAS -> ARAF/BRAF/RAF1; PIK3CB group; RASSF1; RALGDS
* ARAF/BRAF/RAF1 -> MAP2K1/MAP2K2 (phosphorylation)
* MAP2K1/MAP2K2 -> MAPK1/MAPK3 (phosphorylation)
* MAPK1/MAPK3 -> JUN; FOS; MYC; ETS1 (phosphorylation)
* MYC => VEGFB group; CXCL8; MMP1/MMP2/144236288 [MMP1]; CCND1; CDK4
* FOS => VEGFB group; CXCL8; MMP1/MMP2/144236288 [MMP1]; CCND1; CDK4
* JUN => VEGFB group; CXCL8; MMP1/MMP2/144236288 [MMP1]; CCND1; CDK4
* ETS1 => VEGFB group; MMP1/MMP2/144236288 [MMP1]; CXCL8; CCND1; CDK4
* RASSF1 -/- STK4; CCND1
* RALGDS -> RALA/RALB; RAC1/RAC2/RHOA
* RAC1/RAC2/RHOA ..> MAPK9/MAPK8/MAPK10
* RALA/RALB -> RALBP1; PLD2/PLD1
* PLD2/PLD1 -> Phosphatidate
* RALBP1 -| CDC42/RAC1/RAC2
* Diacylglycerol -> PRKCA/PRKCB/PRKCG; RASGRP1 group
* EDN1 -> BDKRB1/BDKRB2/EDNRA
* ABL1 -> STAT5A/144243970 [STAT5B]; GRB2
* ABL1 -> the complex of CRKL/CRK + CBL (phosphorylation)
* the complex of CRKL/CRK + CBL -> PIK3CB group
* STAT5A/144243970 [STAT5B] => BCL2L1; PIM1
* GRB2 -> SOS2/SOS1
* SOS2/SOS1 -> KRAS/HRAS/NRAS
* PTEN -/- Phosphatidylinositol-3,4,5-trisphosphate
* NKX3-1 -/- AKT3/AKT2/AKT1
* TERT -> DNA
* the complex of MYC + MAX -| ZBTB17
* ZBTB17 => CDKN2B
* CDKN2B -| the complex of CCND1/CCND2/CCND3 + CDK4/CDK6
* IL2 group (IL2, IL3, IL4, IL5, IL6, IL7, IL12A, IL12B, IL13, IL15, EPO, IFNG) -> IL2RA group (IL2RA, IL2RB, IL3RA, IL4R, CSF2RB, IL5RA, IL6R, IL6ST, IL7R, IL12RB1, IL12RB2, IL13RA1, IL15RA, IL23R, EPOR, IFNAR1, IFNAR2, IFNGR1, IFNGR2)
* IL2RA group -> JAK1/JAK2/JAK3
* JAK1/JAK2/JAK3 -> STAT3; STAT1; STAT5A/144243970 [STAT5B]; STAT2/STAT4/STAT6 (phosphorylation)
* STAT3 => VEGFB group
* STAT1 => VEGFB group
* the complex of SKP2 + SKP1 group (SKP1, CUL1, RBX1, 144238406 [RBX1]) -| CDKN1B
* CDKN1B -| the complex of CDK2 + CCNE1/CCNE2
* the complex of CDK2 + CCNE1/CCNE2 phosphorylates RB1
* PDGFA -> PDGFRA/PDGFRB
* PDGFRA/PDGFRB -> PLCG1/PLCG2; GRB2; PIK3CB group
* PLCG1/PLCG2 -> Diacylglycerol; Calcium cation
* PRKCA/PRKCB/PRKCG -> ARAF/BRAF/RAF1; ELK1
* PRKCA/PRKCB/PRKCG ..> KRAS/HRAS/NRAS
* Calcium cation -> PRKCA/PRKCB/PRKCG; CALML4 group (CALML4, CALM3, CALM2, CALM1, 144226929 [CALM], 144226930 [CALM], 144237282 [CALM])
* CALML4 group -> CAMK2D group (CAMK2D, CAMK2B, CAMK2A, CAMK2G)
* CAMK2D group -> KRAS/HRAS/NRAS (indirect effect)
* IGF1/IGF2 -> IGF1R
* IGF1R -> PLCG1/PLCG2; GRB2; PIK3CB group
* KITLG -> KIT
* KIT -> PIK3CB group; GRB2
* FLT3LG -> FLT3
* FLT3 -> PIK3CB group; GRB2
* EGF -> EGFR
* EGFR -> PIK3CB group; JAK1/JAK2/JAK3; PLCG1/PLCG2
* ERBB2 -> PIK3CB group; JAK1/JAK2/JAK3
* ALK -> JAK1/JAK2/JAK3; PIK3CB group
* ALK -> KRAS/HRAS/NRAS (indirect effect)
* RASSF5 --- RASSF1
* HGF -> MET
* MET -> GRB2
* FGF1 group (FGF1, FGF9, FGF8, FGF5, FGF10, FGF18, FGF6, FGF22, FGF7, FGF17, FGF16, FGF20, FGF23) -> FGFR1/FGFR2/FGFR4
* FGFR1/FGFR2/FGFR4 -> GRB2
* NTRK1 group (NTRK1, TPM3, TPR, TFG, 144232799 [TPM3]) ..> KRAS/HRAS/NRAS
* RET/NCOA4 ..> KRAS/HRAS/NRAS
* RASSF1 -/- KRAS/HRAS/NRAS
* DAPK3/DAPK2/DAPK1 -/- MAPK1/MAPK3
* PAX8/PPARG --- RXRA/RXRG
* Estradiol-17beta --- the complex of NCOA1/NCOA3 + FOS/JUN/SP1 + ESR1/ESR2
* the complex of NCOA1/NCOA3 + FOS/JUN/SP1 + ESR1/ESR2 => CCND1; MYC; PPARD
* ZBTB16 => JUP; CCNA1/CCNA2
* JUP => PPARD; MYC; CCND1
* JUP --- TCF7/TCF7L2
* PML -| SPI1
* PML => JUP; CCNA1/CCNA2
* SPI1 -/- CSF3R; CSF2RA; CSF1R
* RUNX1/RUNX1T1 -| SPI1; CEBPA
* RUNX1/RUNX1T1 => JUP
* RUNX1/RUNX1T1 -/- CSF1R
* CEBPA -/- CSF3R; IL6; E2F1/E2F2/E2F3; MYC
* RUNX1 -/- CSF1R
* ALK -> PLCG1/PLCG2
* Retinoate/9-cis-Retinoic acid -/- the complex of RARB + RXRA/RXRG
* Estradiol-17beta --- ESR1/ESR2

Genes
* WNT2 (144224931): wingless-type MMTV integration site family, member 2 [K00182]
* WNT2B (144244847): wingless-type MMTV integration site family, member 2 [K00182]
* NQO1 (144224594): NAD(P)H dehydrogenase (quinone) [K00355; EC 1.6.5.2]
* WNT4 (144241259): wingless-type MMTV integration site family, member 4 [K00408]
* WNT5B (144227389): wingless-type MMTV integration site family, member 5 [K00444]
* WNT5A (144241963): wingless-type MMTV integration site family, member 5 [K00444]
* WNT6 (144218706): wingless-type MMTV integration site family, member 6 [K00445]
* HMOX1 (144229930): heme oxygenase 1 [K00510; EC 1.14.14.18]
* WNT7B (144226590): wingless-type MMTV integration site family, member 7 [K00572]
* WNT7A (144231277): wingless-type MMTV integration site family, member 7 [K00572]
* PIK3CB (144225483): phosphatidylinositol-4,5-bisphosphate 3-kinase catalytic subunit alpha/beta/delta [K00922; EC 2.7.1.153]
* PIK3CD (144231399): phosphatidylinositol-4,5-bisphosphate 3-kinase catalytic subunit alpha/beta/delta [K00922; EC 2.7.1.153]
* PIK3CA (144236923): phosphatidylinositol-4,5-bisphosphate 3-kinase catalytic subunit alpha/beta/delta [K00922; EC 2.7.1.153]
* WNT9B (144244975): protein Wnt-9b [K01064]
* PTEN (144224311): phosphatidylinositol-3,4,5-trisphosphate 3-phosphatase and dual-specificity protein phosphatase PTEN [K01110; EC 3.1.3.16, 3.1.3.48, 3.1.3.67]
* PLD2 (144217242): phospholipase D1/2 [K01115; EC 3.1.4.4]
* PLD1 (144231240): phospholipase D1/2 [K01115; EC 3.1.4.4]
* PLCG1 (144243748): phosphatidylinositol phospholipase C, gamma-1 [K01116; EC 3.1.4.11]
* F2 (144234196): coagulation factor II (thrombin) [K01313; EC 3.4.21.5]
* WNT10A (144218691): wingless-type MMTV integration site family, member 10 [K01357]
* WNT10B (144222875): wingless-type MMTV integration site family, member 10 [K01357]
* WNT11 (144242904): wingless-type MMTV integration site family, member 11 [K01384]
* MMP1 (144236087): matrix metalloproteinase-1 (interstitial collagenase) [K01388; EC 3.4.24.7]
* 144236288: matrix metalloproteinase-1 (interstitial collagenase) [K01388; EC 3.4.24.7]
* MMP2 (144220892): matrix metalloproteinase-2 (gelatinase A) [K01398; EC 3.4.24.24]
* WNT16 (144239228): wingless-type MMTV integration site family, member 16 [K01558]
* FH (144229715): fumarate hydratase, class II [K01679; EC 4.2.1.2]
* APAF1 (144238436): apoptotic protease-activating factor [K02084]
* APC (144225929): adenomatosis polyposis coli protein [K02085]
* APC2 (144228712): adenomatosis polyposis coli protein [K02085]
* CDK4 (144226223): cyclin-dependent kinase 4 [K02089; EC 2.7.11.22]
* CDK6 (144241662): cyclin-dependent kinase 6 [K02091; EC 2.7.11.22]
* CTNNB1 (144223567): catenin beta 1 [K02105]
* AXIN1 (144230391): axin 1 [K02157]
* BAD (144227929): Bcl-2-antagonist of cell death [K02158]
* BAX (144217673): apoptosis regulator BAX [K02159]
* BCL2 (144242671): apoptosis regulator Bcl-2 [K02161]
* CALML4 (144217103): calmodulin [K02183]
* CALM3 (144217460): calmodulin [K02183]
* CALM2 (144219222): calmodulin [K02183]
* 144226929: calmodulin [K02183]
* 144226930: calmodulin [K02183]
* 144237282: calmodulin [K02183]
* CALM1 (144245546): calmodulin [K02183]
* CASP3 (144229922): caspase 3 [K02187; EC 3.4.22.56]
* CDK2 (144226160): cyclin-dependent kinase 2 [K02206; EC 2.7.11.22]
* FZD2 (144217979): frizzled 2 [K02235]
* FZD3 (144236083): frizzled 3 [K02329]
* DVL2 (144217219): segment polarity protein dishevelled [K02353]
* DVL3 (144223633): segment polarity protein dishevelled [K02353]
* DVL1 (144231445): segment polarity protein dishevelled [K02353]
* FZD4 (144243837): frizzled 4 [K02354]
* FADD (144233556): FAS-associated death domain protein [K02373]
* FZD5 (144237832): frizzled 5/8 [K02375]
* FZD8 (144238031): frizzled 5/8 [K02375]
* FZD6 (144218349): frizzled 6 [K02376]
* FZD7 (144217875): frizzled 1/7 [K02432]
* FZD1 (144233790): frizzled 1/7 [K02432]
* NFKB1 (144224662): nuclear factor NF-kappa-B p105 subunit [K02580]
* NOTCH1 (144222600): Notch 1 [K02599]
* TCF7 (144235191): transcription factor 7 [K02620]
* PIK3R3 (144221580): phosphoinositide-3-kinase regulatory subunit alpha/beta/delta [K02649]
* PIK3R1 (144239466): phosphoinositide-3-kinase regulatory subunit alpha/beta/delta [K02649]
* PIK3R2 (144242202): phosphoinositide-3-kinase regulatory subunit alpha/beta/delta [K02649]
* PRKCA (144244983): classical protein kinase C alpha type [K02677; EC 2.7.11.13]
* ETS1 (144225380): C-ets-1 [K02678]
* HRAS (144239339): GTPase HRas [K02833]
* FZD10 (144229620): frizzled 9/10 [K02842]
* FZD9 (144242839): frizzled 9/10 [K02842]
* LRP6 (144225283): low density lipoprotein receptor-related protein 5/6 [K03068]
* LRP5 (144233564): low density lipoprotein receptor-related protein 5/6 [K03068]
* GSK3B (144242007): glycogen synthase kinase 3 beta [K03083; EC 2.7.11.26]
* SKP1 (144235193): S-phase kinase-associated protein 1 [K03094]
* SOS2 (144229239): son of sevenless [K03099]
* SOS1 (144231699): son of sevenless [K03099]
* TRAF1 (144236284): TNF receptor-associated factor 1 [K03172]
* TRAF2 (144237367): TNF receptor-associated factor 2 [K03173; EC 2.3.2.27]
* TRAF3 (144241891): TNF receptor-associated factor 3 [K03174]
* TRAF6 (144242511): TNF receptor-associated factor 6 [K03175; EC 2.3.2.27]
* NTRK1 (144231589): neurotrophic tyrosine kinase receptor type 1 [K03176; EC 2.7.10.1]
* WNT1 (144222876): wingless-type MMTV integration site family, member 1 [K03209]
* CUL1 (144242985): cullin 1 [K03347]
* POLK (144228109): DNA polymerase kappa [K03511; EC 2.7.7.7]
* RBX1 (144226486): E3 ubiquitin-protein ligase RBX1 [K03868; EC 2.3.2.32]
* 144238406: E3 ubiquitin-protein ligase RBX1 [K03868; EC 2.3.2.32]
* VHL (144221126): von Hippel-Lindau disease tumor supressor [K03871]
* ELOC (144221936): elongin-C [K03872]
* ELOB (144230430): elongin-B [K03873]
* SKP2 (144231086): F-box and leucine-rich repeat protein 1 (S-phase kinase-associated protein 2) [K03875]
* F2R (144228104): coagulation factor II (thrombin) receptor [K03914]
* BDKRB1 (144245519): bradykinin receptor B1 [K03915]
* BDKRB2 (144245530): bradykinin receptor B2 [K03916]
* AGTR1 (144233058): angiotensin II receptor type 1 [K04166]
* CXCR4 (144218042): C-X-C chemokine receptor type 4 [K04189]
* EDNRA (144236984): endothelin receptor type A [K04197]
* F2RL3 (144242357): coagulation factor II (thrombin) receptor-like 3 [K04236]
* PTGER2 (144229251): prostaglandin E receptor 2 [K04259]
* PTGER3 (144241787): prostaglandin E receptor 3 [K04260]
* PTGER4 (144231067): prostaglandin E receptor 4 [K04261]
* LPAR6 (144243635): lysophosphatidic acid receptor 6 [K04273]
* LPAR4 (144222437): lysophosphatidic acid receptor 4 [K04275]
* LPAR1 (144236231): lysophosphatidic acid receptor 1 [K04289]
* LPAR2 (144242352): lysophosphatidic acid receptor 2 [K04291]
* PRKACA (144232647): protein kinase A [K04345; EC 2.7.11.11]
* PRKACB (144237388): protein kinase A [K04345; EC 2.7.11.11]
* RASGRP1 (144231818): RAS guanyl-releasing protein 1 [K04350]
* EGF (144243413): epidermal growth factor [K04357]
* FGF9 (144216095): fibroblast growth factor [K04358]
* FGF8 (144218512): fibroblast growth factor [K04358]
* FGF5 (144222328): fibroblast growth factor [K04358]
* FGF10 (144222416): fibroblast growth factor [K04358]
* FGF18 (144225899): fibroblast growth factor [K04358]
* FGF6 (144227375): fibroblast growth factor [K04358]
* FGF22 (144228696): fibroblast growth factor [K04358]
* FGF7 (144231751): fibroblast growth factor [K04358]
* FGF17 (144233597): fibroblast growth factor [K04358]
* FGF16 (144234724): fibroblast growth factor [K04358]
* FGF20 (144239109): fibroblast growth factor [K04358]
* PDGFA (144227210): platelet-derived growth factor subunit A [K04359]
* EGFR (144232991): epidermal growth factor receptor [K04361; EC 2.7.10.1]
* FGFR1 (144235898): fibroblast growth factor receptor 1 [K04362; EC 2.7.10.1]
* PDGFRA (144226383): platelet-derived growth factor receptor alpha [K04363; EC 2.7.10.1]
* GRB2 (144223636): growth factor receptor-bound protein 2 [K04364]
* BRAF (144245731): B-Raf proto-oncogene serine/threonine-protein kinase [K04365; EC 2.7.11.1]
* RAF1 (144221159): RAF proto-oncogene serine/threonine-protein kinase [K04366; EC 2.7.11.1]
* MAP2K1 (144217272): mitogen-activated protein kinase kinase 1 [K04368; EC 2.7.12.2]
* MAP2K2 (144216943): mitogen-activated protein kinase kinase 2 [K04369; EC 2.7.12.2]
* MAPK1 (144216498): mitogen-activated protein kinase 1/3 [K04371; EC 2.7.11.24]
* MAPK3 (144228564): mitogen-activated protein kinase 1/3 [K04371; EC 2.7.11.24]
* ELK1 (144230547): ETS domain-containing protein Elk-1 [K04375]
* MYC (144232069): Myc proto-oncogene protein [K04377]
* FOS (144220477): proto-oncogene protein c-fos [K04379]
* AXIN2 (144244984): axin 2 [K04385]
* TGFBR2 (144228822): TGF-beta receptor type-2 [K04388; EC 2.7.11.30]
* FASLG (144224910): tumor necrosis factor ligand superfamily member 6 [K04389]
* FAS (144221418): tumor necrosis factor receptor superfamily member 6 [K04390]
* RAC1 (144227158): Ras-related C3 botulinum toxin substrate 1 [K04392]
* CDC42 (144241058): cell division control protein 42 [K04393]
* CASP7 (144244286): caspase 7 [K04397; EC 3.4.22.60]
* CASP8 (144217868): caspase 8 [K04398; EC 3.4.22.61]
* CASP9 (144241275): caspase 9 [K04399; EC 3.4.22.62]
* GADD45G (144227652): growth arrest and DNA-damage-inducible protein [K04402]
* GADD45B (144228684): growth arrest and DNA-damage-inducible protein [K04402]
* GADD45A (144241745): growth arrest and DNA-damage-inducible protein [K04402]
* STK4 (144232440): serine/threonine kinase 4 [K04411]
* CRKL (144216518): C-crk adapter molecule crk [K04438]
* CRK (144219738): C-crk adapter molecule crk [K04438]
* MAPK9 (144216810): mitogen-activated protein kinase 8/9/10 (c-Jun N-terminal kinase) [K04440; EC 2.7.11.24]
* MAPK8 (144217028): mitogen-activated protein kinase 8/9/10 (c-Jun N-terminal kinase) [K04440; EC 2.7.11.24]
* MAPK10 (144232328): mitogen-activated protein kinase 8/9/10 (c-Jun N-terminal kinase) [K04440; EC 2.7.11.24]
* JAK2 (144227715): Janus kinase 2 [K04447; EC 2.7.10.2]
* JUN (144234782): transcription factor AP-1 [K04448]
* TP53 (144217086): tumor protein p53 [K04451]
* MAX (144234036): Max protein [K04453]
* AKT3 (144229726): RAC serine/threonine-protein kinase [K04456; EC 2.7.11.1]
* AKT2 (144239761): RAC serine/threonine-protein kinase [K04456; EC 2.7.11.1]
* AKT1 (144241842): RAC serine/threonine-protein kinase [K04456; EC 2.7.11.1]
* MECOM (144231225): [histone H3]-lysine9 N-methyltransferase (ecotropic virus integration site 1 protein) [K04462; EC 2.1.1.367]
* CHUK (144243624): inhibitor of nuclear factor kappa-B kinase subunit alpha [K04467; EC 2.7.11.10]
* NFKB2 (144218497): nuclear factor of kappa light polypeptide gene enhancer in B-cells 2 [K04469]
* RAD51 (144231970): DNA repair protein RAD51 [K04482]
* TCF7L2 (144244218): transcription factor 7-like 2 [K04491]
* CTBP1 (144220271): C-terminal binding protein [K04496; EC 1.1.1.428]
* CTBP2 (144230653): C-terminal binding protein [K04496; EC 1.1.1.428]
* EP300 (144226488): E1A/CREB-binding protein [K04498; EC 2.3.1.48]
* CREBBP (144230418): E1A/CREB-binding protein [K04498; EC 2.3.1.48]
* SMAD2 (144242736): mothers against decapentaplegic homolog 2 [K04500]
* SMAD4 (144242617): mothers against decapentaplegic homolog 4 [K04501]
* CCND1 (144233558): G1/S-specific cyclin-D1 [K04503]
* PPARD (144224085): peroxisome proliferator-activated receptor delta [K04504]
* RHOA (144242152): Ras homolog gene family, member A [K04513]
* ROCK1 (144243048): Rho-associated protein kinase 1 [K04514; EC 2.7.11.39]
* CAMK2D (144224170): calcium/calmodulin-dependent protein kinase (CaM kinase) II [K04515; EC 2.7.11.17]
* CAMK2B (144233014): calcium/calmodulin-dependent protein kinase (CaM kinase) II [K04515; EC 2.7.11.17]
* CAMK2A (144235462): calcium/calmodulin-dependent protein kinase (CaM kinase) II [K04515; EC 2.7.11.17]
* CAMK2G (144243437): calcium/calmodulin-dependent protein kinase (CaM kinase) II [K04515; EC 2.7.11.17]
* GNB1 (144231433): guanine nucleotide-binding protein G(I)/G(S)/G(T) subunit beta-1 [K04536]
* GNB5 (144231827): guanine nucleotide-binding protein subunit beta-5 [K04539]
* GNG3 (144227889): guanine nucleotide-binding protein G(I)/G(S)/G(O) subunit gamma-3 [K04540]
* GNG4 (144221256): guanine nucleotide-binding protein G(I)/G(S)/G(O) subunit gamma-4 [K04541]
* GNG5 (144237445): guanine nucleotide-binding protein G(I)/G(S)/G(O) subunit gamma-5 [K04542]
* 144240989: guanine nucleotide-binding protein G(I)/G(S)/G(O) subunit gamma-5 [K04542]
* GNG7 (144228686): guanine nucleotide-binding protein G(I)/G(S)/G(O) subunit gamma-7 [K04543]
* GNG10 (144236235): guanine nucleotide-binding protein G(I)/G(S)/G(O) subunit gamma-10 [K04545]
* GNG11 (144232504): guanine nucleotide-binding protein G(I)/G(S)/G(O) subunit gamma-11 [K04546]
* GNGT2 (144242084): guanine nucleotide-binding protein G(I)/G(S)/G(O) subunit gamma-T2 [K04549]
* BCL2L1 (144235751): Bcl-2-like 1 (apoptosis regulator Bcl-X) [K04570]
* GNAI1 (144218587): guanine nucleotide-binding protein G(i) subunit alpha [K04630]
* GNAI3 (144232748): guanine nucleotide-binding protein G(i) subunit alpha [K04630]
* GNAI2 (144242191): guanine nucleotide-binding protein G(i) subunit alpha [K04630]
* 144243261: neuroendocrine secretory protein 55-like [K04632]
* 144227671: guanine nucleotide-binding protein G(q) subunit alpha [K04634]
* GNA11 (144218920): guanine nucleotide-binding protein subunit alpha-11 [K04635]
* GNA13 (144244965): guanine nucleotide-binding protein subunit alpha-13 [K04639]
* BMP4 (144235516): bone morphogenetic protein 4 [K04662]
* TGFBR1 (144225018): TGF-beta receptor type-1 [K04674; EC 2.7.11.30]
* SP1 (144222804): transcription factor Sp1 [K04684]
* CDKN2B (144233975): cyclin-dependent kinase inhibitor 2B [K04685]
* IFNG (144240817): interferon gamma [K04687]
* RPS6KB1 (144216295): ribosomal protein S6 kinase beta [K04688; EC 2.7.11.1]
* RPS6KB2 (144237705): ribosomal protein S6 kinase beta [K04688; EC 2.7.11.1]
* STAT3 (144244005): signal transducer and activator of transcription 3 [K04692]
* PIM1 (144224059): proto-oncogene serine/threonine-protein kinase Pim-1 [K04702; EC 2.7.11.1]
* CBL (144242091): E3 ubiquitin-protein ligase CBL [K04707; EC 2.3.2.27]
* XIAP (144231069): E3 ubiquitin-protein ligase XIAP [K04725; EC 2.3.2.27]
* BID (144227563): BH3 interacting domain death agonist [K04726]
* NFKBIA (144235642): NF-kappa-B inhibitor alpha [K04734]
* RELA (144227977): transcription factor p65 [K04735]
* IL3 (144235317): interleukin 3 [K04736]
* IL3RA (144223939): interleukin 3 receptor alpha [K04737]
* CSF2RB (144229943): cytokine receptor common subunit beta [K04738]
* IL6R (144231553): interleukin 6 receptor [K05055]
* IL6ST (144239020): interleukin 6 signal transducer [K05060]
* CSF3R (144222606): granulocyte colony-stimulating factor receptor [K05061]
* IL12RB1 (144242383): interleukin 12 receptor beta-1 [K05063]
* IL12RB2 (144241709): interleukin 12 receptor beta-2 [K05064]
* IL23R (144241754): interleukin 23 receptor [K05065]
* CSF2RA (144223938): granulocyte-macrophage colony-stimulating factor receptor alpha [K05066]
* IL5RA (144238975): interleukin 5 receptor alpha [K05067]
* IL2RA (144226928): interleukin 2 receptor alpha [K05068]
* IL2RB (144229950): interleukin 2 receptor beta [K05069]
* IL4R (144228587): interleukin 4 receptor [K05071]
* IL7R (144228354): interleukin 7 receptor [K05072]
* IL15RA (144226912): interleukin 15 receptor alpha [K05074]
* IL13RA1 (144238163): interleukin 13 receptor alpha-1 [K05076]
* EPOR (144234676): erythropoietin receptor [K05079]
* ERBB2 (144243992): receptor tyrosine-protein kinase erbB-2 [K05083; EC 2.7.10.1]
* IGF1R (144230199): insulin-like growth factor 1 receptor [K05087; EC 2.7.10.1]
* PDGFRB (144235463): platelet-derived growth factor receptor beta [K05089; EC 2.7.10.1]
* CSF1R (144235465): macrophage colony-stimulating factor 1 receptor [K05090; EC 2.7.10.1]
* KIT (144226380): proto-oncogene tyrosine-protein kinase Kit [K05091; EC 2.7.10.1]
* FLT3 (144216094): fms-related tyrosine kinase 3 [K05092; EC 2.7.10.1]
* FGFR2 (144244226): fibroblast growth factor receptor 2 [K05093; EC 2.7.10.1]
* FGFR4 (144225879): fibroblast growth factor receptor 4 [K05095; EC 2.7.10.1]
* FLT4 (144216886): FMS-like tyrosine kinase 4 [K05097; EC 2.7.10.1]
* MET (144224938): proto-oncogene tyrosine-protein kinase Met [K05099; EC 2.7.10.1]
* ALK (144239924): anaplastic lymphoma kinase [K05119; EC 2.7.10.1]
* RET (144244699): proto-oncogene tyrosine-protein kinase Ret [K05126; EC 2.7.10.1]
* IFNAR1 (144232655): interferon receptor 1 [K05130]
* IFNAR2 (144232659): interferon receptor 2 [K05131]
* IFNGR1 (144241410): interferon gamma receptor 1 [K05132]
* IFNGR2 (144232651): interferon gamma receptor 2 [K05133]
* IL6 (144226285): interleukin 6 [K05405]
* IL12A (144223068): interleukin 12A [K05406]
* IL12B (144245370): interleukin 12B [K05425]
* IL5 (144235321): interleukin 5 [K05428]
* IL2 (144237225): interleukin 2 [K05429]
* IL4 (144235367): interleukin 4 [K05430]
* IL7 (144240264): interleukin 7 [K05431]
* IL15 (144224806): interleukin 15 [K05433]
* IL13 (144235404): interleukin 13 [K05435]
* EPO (144227053): erythropoietin [K05437]
* VEGFD (144236038): vascular endothelial growth factor C/D [K05449]
* VEGFC (144243921): vascular endothelial growth factor C/D [K05449]
* FLT3LG (144217583): fms-related tyrosine kinase 3 ligand [K05454]
* IGF1 (144238373): insulin-like growth factor 1 [K05459]
* HGF (144218592): hepatocyte growth factor [K05460]
* KITLG (144238425): KIT ligand [K05461]
* LAMC1 (144230886): laminin, gamma 1 [K05635]
* LAMB1 (144226813): laminin, beta 1 [K05636]
* LAMA2 (144241433): laminin, alpha 1/2 [K05637]
* LAMA1 (144243205): laminin, alpha 1/2 [K05637]
* NFE2L2 (144220767): nuclear factor erythroid 2-related factor 2 [K05638]
* CDH1 (144224578): cadherin 1, type 1, E-cadherin [K05689]
* CTNNA2 (144229572): catenin alpha [K05691]
* CTNNA1 (144235232): catenin alpha [K05691]
* CTNNA3 (144243583): catenin alpha [K05691]
* FN1 (144218733): fibronectin 1 [K05717]
* ITGB1 (144238041): integrin beta 1 [K05719]
* PTK2 (144219889): focal adhesion kinase 1 [K05725; EC 2.7.10.2]
* PLCB1 (144219189): phosphatidylinositol phospholipase C, beta [K05858; EC 3.1.4.11]
* PLCB4 (144219198): phosphatidylinositol phospholipase C, beta [K05858; EC 3.1.4.11]
* PLCB3 (144227830): phosphatidylinositol phospholipase C, beta [K05858; EC 3.1.4.11]
* PLCB2 (144231817): phosphatidylinositol phospholipase C, beta [K05858; EC 3.1.4.11]
* PLCG2 (144223356): phosphatidylinositol phospholipase C, gamma-2 [K05859; EC 3.1.4.11]
* DLL1 (144226086): delta [K06051]
* DLL4 (144231960): delta [K06051]
* DLL3 (144239555): delta [K06051]
* JAG1 (144223050): jagged-1 [K06052]
* HES1 (144223677): hairy and enhancer of split 1 [K06054]
* HES5 (144231500): hairy and enhancer of split 5 [K06055]
* HDAC1 (144231130): histone deacetylase 1/2 [K06067; EC 3.5.1.98]
* HDAC2 (144244701): histone deacetylase 1/2 [K06067; EC 3.5.1.98]
* PTCH1 (144219489): patched 1 [K06225]
* SMO (144237092): smoothened [K06226]
* SUFU (144218476): suppressor of fused [K06229]
* GLI3 (144245813): zinc finger protein GLI3 [K06230]
* HHIP (144224839): hedgehog interacting protein [K06231]
* COL4A1 (144223304): collagen type IV alpha [K06237]
* COL4A2 (144223305): collagen type IV alpha [K06237]
* 144229330: collagen type IV alpha [K06237]
* COL4A3 (144229331): collagen type IV alpha [K06237]
* COL4A6 (144239547): collagen type IV alpha [K06237]
* COL4A5 (144239654): collagen type IV alpha [K06237]
* LAMA5 (144225585): laminin, alpha 3/5 [K06240]
* LAMA3 (144243176): laminin, alpha 3/5 [K06240]
* LAMA4 (144244629): laminin, alpha 4 [K06241]
* LAMB2 (144242153): laminin, beta 2 [K06243]
* LAMB3 (144230828): laminin, beta 3 [K06244]
* LAMB4 (144226814): laminin, beta 4 [K06245]
* LAMC2 (144230887): laminin, gamma 2 [K06246]
* LAMC3 (144235031): laminin, gamma 3 [K06247]
* ITGA2B (144217936): integrin alpha 2B [K06476]
* ITGA2 (144222013): integrin alpha 2 [K06481]
* ITGA3 (144242099): integrin alpha 3 [K06482]
* ITGA6 (144220769): integrin alpha 6 [K06485]
* ITGAV (144244919): integrin alpha V [K06487]
* RB1 (144243651): retinoblastoma-associated protein [K06618]
* ABL1 (144234973): abelson tyrosine-protein kinase 1 [K06619; EC 2.7.10.2]
* E2F3 (144235984): transcription factor E2F3 [K06620]
* CDKN1B (144225278): cyclin-dependent kinase inhibitor 1B [K06624]
* CDKN1A (144224071): cyclin-dependent kinase inhibitor 1A [K06625]
* CCNE1 (144223843): G1/S-specific cyclin-E1 [K06626]
* CCNE2 (144237660): G1/S-specific cyclin-E1 [K06626]
* CCNA1 (144222130): cyclin-A [K06627]
* CCNA2 (144237213): cyclin-A [K06627]
* MDM2 (144240788): E3 ubiquitin-protein ligase Mdm2 [K06643; EC 2.3.2.27]
* 144244193: E3 ubiquitin-protein ligase Mdm2 [K06643; EC 2.3.2.27]
* DCC (144242593): deleted in colorectal carcinoma [K06765]
* FOXO1 (144222110): forkhead box protein O1 [K07201]
* MTOR (144231382): serine/threonine-protein kinase mTOR [K07203; EC 2.7.11.1]
* IKBKB (144239110): inhibitor of nuclear factor kappa-B kinase subunit beta [K07209; EC 2.7.11.10]
* IKBKG (144229648): inhibitor of nuclear factor kappa-B kinase subunit gamma [K07210]
* SLC2A1 (144221522): MFS transporter, SP family, solute carrier family 2 (facilitated glucose transporter), member 1 [K07299]
* ARHGEF12 (144241985): Rho guanine nucleotide exchange factor 12 [K07532]
* GNB3 (144227472): guanine nucleotide-binding protein G(I)/G(S)/G(T) subunit beta-3 [K07825]
* KRAS (144240285): GTPase KRas [K07827]
* NRAS (144233955): GTPase NRas [K07828]
* RALA (144245762): Ras-related protein Ral-A [K07834]
* RALB (144224352): Ras-related protein Ral-B [K07835]
* RAC2 (144229951): Ras-related C3 botulinum toxin substrate 2 [K07860]
* RASSF5 (144238246): Ras association domain-containing protein 5 [K08015]
* ADCY1 (144232996): adenylate cyclase 1 [K08041; EC 4.6.1.1]
* ADCY2 (144219446): adenylate cyclase 2 [K08042; EC 4.6.1.1]
* ADCY3 (144239861): adenylate cyclase 3 [K08043; EC 4.6.1.1]
* ADCY4 (144236771): adenylate cyclase 4 [K08044; EC 4.6.1.1]
* ADCY5 (144234334): adenylate cyclase 5 [K08045; EC 4.6.1.1]
* ADCY6 (144222713): adenylate cyclase 6 [K08046; EC 4.6.1.1]
* ADCY7 (144220895): adenylate cyclase 7 [K08047; EC 4.6.1.1]
* ADCY8 (144219891): adenylate cyclase 8 [K08048; EC 4.6.1.1]
* ADCY9 (144230301): adenylate cyclase 9 [K08049; EC 4.6.1.1]
* HIF1A (144235598): hypoxia-inducible factor 1 alpha [K08268]
* RUNX1 (144232650): runt-related transcription factor 1 [K08367]
* LPAR5 (144227491): lysophosphatidic acid receptor 5 [K08390]
* RXRA (144240326): retinoid X receptor alpha [K08524]
* RXRG (144228198): retinoid X receptor gamma [K08526]
* RARB (144228811): retinoic acid receptor beta [K08528]
* PPARG (144221158): peroxisome proliferator-activated receptor gamma [K08530]
* ESR1 (144241441): estrogen receptor alpha [K08550]
* ESR2 (144234059): estrogen receptor beta [K08551]
* AR (144223525): androgen receptor [K08557]
* RALGDS (144235037): ral guanine nucleotide dissociation stimulator [K08732]
* APPL1 (144241938): DCC-interacting protein 13 alpha [K08733]
* MLH1 (144223536): DNA mismatch repair protein MLH1 [K08734]
* MSH2 (144219264): DNA mismatch repair protein MSH2 [K08735]
* MSH3 (144228079): DNA mismatch repair protein MSH3 [K08736]
* MSH6 (144219295): DNA mismatch repair protein MSH6 [K08737]
* RALBP1 (144243067): RalA-binding protein 1 [K08773]
* BRCA2 (144222043): breast cancer 2 susceptibility protein [K08775]
* DAPK3 (144217256): death-associated protein kinase [K08803; EC 2.7.11.1]
* DAPK2 (144217757): death-associated protein kinase [K08803; EC 2.7.11.1]
* DAPK1 (144219507): death-associated protein kinase [K08803; EC 2.7.11.1]
* ARAF (144230566): A-Raf proto-oncogene serine/threonine-protein kinase [K08845; EC 2.7.11.1]
* CEBPA (144223896): CCAAT/enhancer binding protein (C/EBP), alpha [K09055]
* HEYL (144221478): hairy and enhancer of split related with YRPW motif [K09091]
* HEY2 (144222192): hairy and enhancer of split related with YRPW motif [K09091]
* HEY1 (144240018): hairy and enhancer of split related with YRPW motif [K09091]
* EPAS1 (144219336): hypoxia-inducible factor 2 alpha [K09095]
* ARNT (144238759): aryl hydrocarbon receptor nuclear translocator [K09097]
* NCOA1 (144239875): nuclear receptor coactivator 1 [K09101; EC 2.3.1.48]
* NCOA4 (144216955): nuclear receptor coactivator 4 [K09289]
* TPM3 (144231615): tropomyosin 3 [K09290]
* 144232799: tropomyosin 3 [K09290]
* TPR (144230905): nucleoprotein TPR [K09291]
* TFG (144240487): protein TFG [K09292]
* PAX8 (144239437): paired box protein 8 [K09293]
* NKX3-1 (144233642): homeobox protein Nkx-3.1 [K09348]
* E2F2 (144241260): transcription factor E2F2 [K09389]
* SPI1 (144234146): transcription factor PU.1 [K09438]
* MITF (144236962): microphthalmia-associated transcription factor [K09455]
* HSP90B1 (144243417): heat shock protein 90kDa beta [K09487]
* EGLN1 (144221199): hypoxia-inducible factor prolyl hydroxylase [K09592; EC 1.14.11.29]
* EGLN3 (144238810): hypoxia-inducible factor prolyl hydroxylase [K09592; EC 1.14.11.29]
* EGLN2 (144239583): hypoxia-inducible factor prolyl hydroxylase [K09592; EC 1.14.11.29]
* TRAF4 (144219695): TNF receptor-associated factor 4 [K09848]
* TRAF5 (144230841): TNF receptor-associated factor 5 [K09849]
* RASSF1 (144242246): Ras association domain-containing protein 1 [K09850]
* CXCL8 (144220146): interleukin 8 [K10030]
* CXCL12 (144244888): C-X-C motif chemokine 12 [K10031]
* RUNX1T1 (144237571): CBFA2/RNUX1 translocation partner 1 [K10053]
* PML (144216512): E3 SUMO-protein ligase PML [K10054; EC 2.3.2.-]
* ZBTB16 (144245120): zinc finger and BTB domain-containing protein 16 [K10055]
* JUP (144244035): junction plakoglobin [K10056]
* BBC3 (144217575): Bcl-2-binding component 3 [K10132]
* DDB2 (144234150): DNA damage-binding protein 2 [K10140]
* CCND2 (144227519): G1/S-specific cyclin-D2 [K10151]
* CCND3 (144232203): G1/S-specific cyclin-D3 [K10152]
* ZBTB17 (144241056): zinc finger and BTB domain-containing protein 17 [K10500]
* PTCH2 (144221653): patched 2 [K11101]
* TERT (144219386): telomerase reverse transcriptase [K11126; EC 2.7.7.49]
* JAK1 (144233298): Janus kinase 1 [K11217; EC 2.7.10.2]
* JAK3 (144242276): Janus kinase 3 [K11218; EC 2.7.10.2]
* STAT1 (144244861): signal transducer and activator of transcription 1 [K11220]
* STAT2 (144226182): signal transducer and activator of transcription 2 [K11221]
* STAT4 (144244865): signal transducer and activator of transcription 4 [K11222]
* STAT5A (144243969): signal transducer and activator of transcription 5A [K11223]
* 144243970: signal transducer and activator of transcription 5B [K11224]
* STAT6 (144226200): signal transducer and activator of transcription 6 [K11225]
* NCOA3 (144233142): nuclear receptor coactivator 3 [K11256; EC 2.3.1.48]
* PTGS2 (144230908): prostaglandin-endoperoxide synthase 2 [K11987; EC 1.14.99.1]
* SHH (144229587): sonic hedgehog [K11988]
* ARHGEF1 (144234844): Rho guanine nucleotide exchange factor 1 [K12330]
* ARHGEF11 (144231671): Rho guanine nucleotide exchange factor 11 [K12331]
* RASGRP2 (144227937): RAS guanyl-releasing protein 2 [K12361]
* RASGRP3 (144238864): RAS guanyl-releasing protein 3 [K12362]
* RASGRP4 (144239590): RAS guanyl-releasing protein 4 [K12363]
* NOS2 (144219821): nitric-oxide synthase, inducible [K13241; EC 1.14.13.39]
* TGFB1 (144239726): transforming growth factor beta-1 [K13375]
* TGFB2 (144227769): transforming growth factor beta-2 [K13376]
* TGFB3 (144220503): transforming growth factor beta-3 [K13377]
* IGF2 (144223195): insulin-like growth factor 2 [K13769]
* BAK1 (144223972): Bcl-2 homologous antagonist/killer [K14021]
* BIRC2 (144236114): baculoviral IAP repeat-containing protein 2/3 [K16060]
* 144236414: baculoviral IAP repeat-containing protein 2/3 [K16060]
* BIRC7 (144225594): baculoviral IAP repeat-containing protein 7/8 [K16061]
* BCL2L11 (144239379): Bcl-2-like protein 11 [K16341]
* EDN1 (144236374): endothelin-1 [K16366]
* GLI1 (144226210): zinc finger protein GLI1 [K16797]
* GLI2 (144224340): zinc finger protein GLI2 [K16798]
* VEGFB (144227829): vascular endothelial growth factor B [K16858]
* PGF (144220458): placenta growth factor [K16859]
* ROCK2 (144220645): Rho-associated protein kinase 2 [K17388; EC 2.7.11.39]
* E2F1 (144235764): transcription factor E2F1 [K17454]
* FGF1 (144235290): fibroblast growth factor 1 [K18496]
* KIF7 (144240014): kinesin family member 7 [K18806]
* PLEKHG5 (144231414): pleckstrin homology domain-containing family G member 5 [K19464]
* PRKCB (144228651): classical protein kinase C beta type [K19662; EC 2.7.11.13]
* PRKCG (144225799): classical protein kinase C gamma type [K19663; EC 2.7.11.13]
* NOTCH2 (144234312): Notch 2 [K20994]
* NOTCH3 (144237912): Notch 3 [K20995]
* NOTCH4 (144229015): Notch 4 [K20996]
* BMP2 (144219195): bone morphogenetic protein 2 [K21283]
* JAG2 (144225517): jagged-2 [K21635]
* TXNRD2 (144216505): thioredoxin reductase (NADPH) [K22182; EC 1.8.1.9]
* TXNRD1 (144243475): thioredoxin reductase (NADPH) [K22182; EC 1.8.1.9]
* TXNRD3 (144245510): thioredoxin reductase (NADPH) [K22182; EC 1.8.1.9]
* FGF23 (144227376): fibroblast growth factor 23 [K22428]
* SMAD3 (144217207): mothers against decapentaplegic homolog 3 [K23605]
* GSTP1 (144237748): glutathione S-transferase P [K23790; EC 2.5.1.18]
